Organism: Pigmentiphaga humi. Proteins placed by automatic annotation (unreviewed entries).

Sub-pathway: menaquinol from 1,4-dihydroxy-2-naphthoate
Step 2 of 2: demethylmenaquinone methyltransferase (EC 2.1.1.163); 2-methoxy-6-polyprenyl-1,4-benzoquinol methylase (EC 2.1.1.201). Genes: ubiE (PIGHUM_00042, A0A3P4AX83)
  a 2-demethylmenaquinol + S-adenosyl-L-methionine = a menaquinol + S-adenosyl-L-homocysteine + H(+) [RHEA:42640]
  a 2-methoxy-6-(all-trans-polyprenyl)benzene-1,4-diol + S-adenosyl-L-methionine = a 5-methoxy-2-methyl-3-(all-trans-polyprenyl)benzene-1,4-diol + S-adenosyl-L-homocysteine + H(+) [RHEA:28286]

Pathway: menaquinone biosynthesis (quinol/quinone metabolism) in Pigmentiphaga humi.
